EMBL GEMs Nocardia inohanensis NBRC 100128: Nitrogen metabolism
Organism: Nocardia inohanensis NBRC 100128
11 reactions and 13 genes.
The model file names no subsystems; reactions are grouped by the subsystem or pathway that their identifiers have in BiGG, VMH, KEGG or MetaCyc, so a group may be only a fragment of its pathway.

reaction | equation | compartment | EC | gene rule | PMID
Agmatine deaminase | Agmatine + H2O => H+ + Ammonium + N-Carbamoylputrescine | cytosol | 3.5.3.12 | WP_067825119.1 | -
N-carbamoylputrescine amidohydrolase | 2 H+ + 2 H2O + N-Carbamoylputrescine => Bicarbonate + Ammonium + Putrescine | cytosol | - | WP_067821817.1 | -
Cyanate aminohydrolase | Cyanate + 3 H+ + Bicarbonate => 2 CO2 + Ammonium | cytosol | 4.2.1.104 | WP_067823849.1 | -
Allantoinase | Allantoin + H2O => Allantoate + H+ | cytosol | 3.5.2.5 | WP_067812863.1 or WP_067815458.1 or WP_067817581.1 | -
Carboxylic acid dissociation | CO2 + H2O <=> Carbonic acid | cytosol | - | WP_067815175.1 or WP_067820284.1 | -
Nitric oxide dioxygenase | NADH + 2 Nitric oxide + 2 O2 => H+ + NAD+ + 2 Nitrate | cytosol | 1.14.12.17 | WP_067829724.1 | -
Ferredoxin-nitrate reductase | 2 H+ + Nitrate + 2 Reduced ferredoxin => H2O + Nitrite + 2 Oxidized ferredoxin | cytosol | 1.7.7.2 | WP_067815949.1 | -
Nitrite reductase (NADH) | 4 H+ + 3 NADH + Nitrite => H2O + 3 NAD+ + Ammonium hydroxide | cytosol | - | WP_067817560.1 and WP_067817563.1 and WP_067823589.1 | -
Nitrite reductase (NADPH) | 4 H+ + 3 NADPH + Nitrite => H2O + 3 NADP+ + Ammonium hydroxide | cytosol | 1.7.1.4 | WP_067817560.1 and WP_067817563.1 and WP_067823589.1 | -
Nitric oxide dioxygenase | NADPH + 2 Nitric oxide + 2 O2 => H+ + NADP+ + 2 Nitrate | cytosol | 1.14.12.17 | WP_067829724.1 | -
Ureidoglycolate hydrolase | 2 H+ + H2O + (-)-Ureidoglycolate => CO2 + Glyoxylate + 2 Ammonium | cytosol | 3.5.3.19 | - | -

Genes: WP_067825119.1, WP_067812863.1, WP_067815458.1, WP_067817581.1, WP_067821817.1, WP_067823849.1, WP_067815175.1, WP_067820284.1, WP_067815949.1, WP_067829724.1, WP_067817560.1, WP_067817563.1, WP_067823589.1